Organism: Rufibacter latericius. Proteins placed by automatic annotation (unreviewed entries).

Sub-pathway: 5-aminolevulinate from L-glutamyl-tRNA(Glu)
Step 1 of 2: glutamyl-tRNA reductase (EC 1.2.1.70). Genes: hemA (EFB08_22965, A0A3M9MBN8), hemA (EFB08_09975, A0A3M9MMN9)
  (S)-4-amino-5-oxopentanoate + tRNA(Glu) + NADP(+) = L-glutamyl-tRNA(Glu) + NADPH + H(+) [RHEA:12344]
Step 2 of 2: glutamate-1-semialdehyde 2,1-aminomutase (EC 5.4.3.8). Genes: hemL (EFB08_20535, A0A3M9MA96)
  (S)-4-amino-5-oxopentanoate = 5-aminolevulinate [RHEA:14265]

Sub-pathway: coproporphyrinogen-III from 5-aminolevulinate
Step 1 of 4: porphobilinogen synthase (EC 4.2.1.24). Genes: hemB (EFB08_08985, A0A3M9MT96)
  2 5-aminolevulinate = porphobilinogen + 2 H2O + H(+) [RHEA:24064]
Step 4 of 4: uroporphyrinogen decarboxylase (EC 4.1.1.37). Genes: hemE (EFB08_12570, A0A3M9MJM7)
  uroporphyrinogen III + 4 H(+) = coproporphyrinogen III + 4 CO2 [RHEA:19865]

Sub-pathway: protoporphyrinogen-IX from coproporphyrinogen-III (AdoMet route)
Step 1 of 1: coproporphyrinogen dehydrogenase (EC 1.3.98.3). Genes: hemN (EFB08_08955, A0A3M9MVF9)
  coproporphyrinogen III + 2 S-adenosyl-L-methionine = protoporphyrinogen IX + 2 5'-deoxyadenosine + 2 L-methionine + 2 CO2 [RHEA:15425]

Sub-pathway: protoporphyrin-IX from protoporphyrinogen-IX
Step 1 of 1. Genes: EFB08_08960 (A0A3M9MTC6)
  protoporphyrinogen IX + 3 A = protoporphyrin IX + 3 AH2 [RHEA:62000]

Pathway: protoporphyrin-IX biosynthesis (porphyrin-containing compound metabolism) in Rufibacter latericius.
